Cysteine biosynthesis in Faecalibacterium prausnitzii A2165

Genome GCF_002734145.1 (Clostridia); 3 of 8 orthologous groups present.

- CysH, Phosphoadenylyl sulfate (PAPS) reductase (COG0175; EC 1.8.4.8): CG447_RS09510 (WP_005934782.1, 254 aa)
- CysE, Serine acetyltransferase (COG1045; EC 2.3.1.30): CG447_RS06155 (WP_005929282.1, 223 aa)
- CysK, Cysteine synthase (COG0031; EC 2.5.1.47): CG447_RS06030 (WP_005936447.1, 310 aa), CG447_RS12045 (WP_005934933.1, 303 aa)
Not found in this genome: CysN (COG2895), MET3 (COG2046), CysC (COG0529), CysJ (COG0369), CysI (COG0155)
